Phosphatidylethanolamine biosynthesis in Sphaerimonospora thailandensis

Class: Phospholipid metabolism. Proteins placed by automatic annotation (unreviewed entries).

Sub-pathway: phosphatidylethanolamine from CDP-diacylglycerol
Step 2 of 2: phosphatidylserine decarboxylase (EC 4.1.1.65). Genes: psd (Mth01_22550, A0A8J3R9T9)
  a 1,2-diacyl-sn-glycero-3-phospho-L-serine + H(+) = a 1,2-diacyl-sn-glycero-3-phosphoethanolamine + CO2 [RHEA:20828]
